Secondary metabolism > terpenoids > methylerythritol phosphate (MEP) pathway > 1-deoxy-d-xylulose 5-phosphate import > D-xylulose 5-phosphate transporter
Davidia involucrata, MapMan bin assignment (PLAZA 5.0)

Identifier: 9.1.2.1.2
Parent bin: Secondary metabolism > terpenoids > methylerythritol phosphate (MEP) pathway > 1-deoxy-d-xylulose 5-phosphate import

Genes assigned to this bin (1):
- Dinv43968
